One subsystem of EMBL GEMs Actinomadura latina NBRC 106108, a genome-scale metabolic model of Actinomadura latina NBRC 106108: 3 reactions and 1 gene.
The model file names no subsystems; reactions are grouped by the subsystem or pathway that their identifiers have in BiGG, VMH, KEGG or MetaCyc, so a group may be only a fragment of its pathway.

- Alpha-D-Galactose 1-phosphate + H+ + UTP ⇌ Diphosphate + UDPgalactose in the cytosol. Galactose 1 phosphate uridylyltransferase (EC 2.7.7.64), encoded by WP_067635088.1.
- H2O + Tryptophanyl-beta-D-glucuronide → D-Glucuronate + H+ + L-Tryptophan in the cytosol. Beta-glucuronidase (tryptophanyl), no gene assigned.
- L-Tryptophan + UDP-D-glucuronate ⇌ UDP + Tryptophanyl-beta-D-glucuronide in the cytosol. Glucuronosyltransferase (tryptophanyl), no gene assigned.

Subsystem: Galactose metabolism